Organism: Ananas comosus
Source: MapMan bin assignment (PLAZA 5.0)

Genes assigned to this bin (3):
- LOC109707576 (branched-chain-amino-acid aminotransferase 3, chloroplastic-like)
- LOC109713954 (branched-chain-amino-acid aminotransferase 5, chloroplastic-like)
- LOC109720973 (branched-chain-amino-acid aminotransferase 3, chloroplastic-like)

MapMan bin: Amino acid metabolism > biosynthesis > pyruvate family > pyruvate-derived amino acids > valine/leucine/isoleucine aminotransferase
Identifier: 4.1.3.2.4
Parent bin: Amino acid metabolism > biosynthesis > pyruvate family > pyruvate-derived amino acids
